MapMan bin: Protein modification > phosphorylation > TKL protein kinase superfamily > URK kinase families > protein kinase (URK-1)
Species: Lonicera japonica
Database: MapMan bin assignment (PLAZA 5.0)
Identifier: 18.4.1.29.1
Parent bin: Protein modification > phosphorylation > TKL protein kinase superfamily > URK kinase families

Genes assigned to this bin (2):
- Lj1C270T7
- Lj9A357G67
